(R,R)-butane-2,3-diol biosynthesis in Corallococcus macrosporus DSM 14697

Class: Polyol metabolism. Proteins placed by automatic annotation (unreviewed entries).

Sub-pathway: (R,R)-butane-2,3-diol from pyruvate
Step 2 of 3: acetolactate decarboxylase (EC 4.1.1.5). Genes: MYMAC_005840 (A0A250K298)
  (2S)-2-acetolactate + H(+) = (R)-acetoin + CO2 [RHEA:21580]
